Pathway: Terpenoid backbone biosynthesis - Candidatus Vesicomyidisocius calyptogenae
KEGG pathway vok00900
Organism: Candidatus Vesicomyidisocius calyptogenae (Prokaryotes > Bacteria > other Gammaproteobacteria > Vesicomyidisocius)
The steps and any description are KEGG's general ones. This genome's genes are matched to them by orthology.
Class: Metabolism > Metabolism of terpenoids and polyketides

Terpenoids, also known as isoprenoids, are a large class of natural products consisting of isoprene (C5) units. There are two biosynthetic pathways, the mevalonate pathway and the non-mevalonate pathway or the MEP/DOXP pathway, for the terpenoid building blocks: isopentenyl diphosphate (IPP) and dimethylallyl diphosphate (DMAPP). The action of prenyltransferases then generates higher-order building blocks: geranyl diphosphate (GPP), farsenyl diphosphate (FPP), and geranylgeranyl diphosphate (GGPP), which are the precursors of monoterpenoids (C10), sesquiterpenoids (C15), and diterpenoids (C20), respectively. Condensation of these building blocks gives rise to the precursors of sterols (C30) and carotenoids (C40). The MEP/DOXP pathway is absent in higher animals and fungi, but in green plants the MEP/DOXP and mevalonate pathways co-exist in separate cellular compartments. The MEP/DOXP pathway, operating in the plastids, is responsible for the formation of essential oil monoterpenes and linalyl acetate, some sesquiterpenes, diterpenes, and carotenoids and phytol. The mevalonate pathway, operating in the cytosol, gives rise to triterpenes, sterols, and most sesquiterpenes.

## C5 isoprenoid biosynthesis, non-mevalonate pathway (module M00096, partly present)
1) D-Glyceraldehyde 3-phosphate + Pyruvate <=> 1-Deoxy-D-xylulose 5-phosphate. Pyruvate + D-Glyceraldehyde 3-phosphate <=> 1-Deoxy-D-xylulose 5-phosphate + CO2 (R05636, EC 2.2.1.7). Catalysed by 1-deoxy-D-xylulose-5-phosphate synthase: dxs (COSY_0360).
2) 1-Deoxy-D-xylulose 5-phosphate => 2-C-Methyl-D-erythritol 4-phosphate. 2-C-Methyl-D-erythritol 4-phosphate + NADP+ <=> 1-Deoxy-D-xylulose 5-phosphate + NADPH + H+ (R05688, EC 1.1.1.267). Catalysed by 1-deoxy-D-xylulose-5-phosphate reductoisomerase: dxr (COSY_0025).
3) 2-C-Methyl-D-erythritol 4-phosphate => 4-(Cytidine 5'-diphospho)-2-C-methyl-D-erythritol. 2-C-Methyl-D-erythritol 4-phosphate + CTP <=> 4-(Cytidine 5'-diphospho)-2-C-methyl-D-erythritol + Diphosphate (R05633, EC 2.7.7.60). Catalysed by 2-C-methyl-D-erythritol 4-phosphate cytidylyltransferase: ispD (COSY_0697).
4) 4-(Cytidine 5'-diphospho)-2-C-methyl-D-erythritol => 2-Phospho-4-(cytidine 5'-diphospho)-2-C-methyl-D-erythritol. 4-(Cytidine 5'-diphospho)-2-C-methyl-D-erythritol + ATP <=> 2-Phospho-4-(cytidine 5'-diphospho)-2-C-methyl-D-erythritol + ADP (R05634, EC 2.7.1.148). Catalysed by 4-diphosphocytidyl-2-C-methyl-D-erythritol kinase: ispE (COSY_0115).
5) 2-Phospho-4-(cytidine 5'-diphospho)-2-C-methyl-D-erythritol => 2-C-Methyl-D-erythritol 2,4-cyclodiphosphate. 2-Phospho-4-(cytidine 5'-diphospho)-2-C-methyl-D-erythritol <=> 2-C-Methyl-D-erythritol 2,4-cyclodiphosphate + CMP (R05637, EC 4.6.1.12). Catalysed by 2-C-methyl-D-erythritol 2,4-cyclodiphosphate synthase: ispF (COSY_0698).
6) 2-C-Methyl-D-erythritol 2,4-cyclodiphosphate => 1-Hydroxy-2-methyl-2-butenyl 4-diphosphate. 2-C-Methyl-D-erythritol 2,4-cyclodiphosphate + 2 Reduced ferredoxin <=> 1-Hydroxy-2-methyl-2-butenyl 4-diphosphate + H2O + 2 Oxidized ferredoxin (R08689, EC 1.17.7.1). Catalysed by (E)-4-hydroxy-3-methylbut-2-enyl-diphosphate synthase: ispG (COSY_0358). Alternatively: 1-Hydroxy-2-methyl-2-butenyl 4-diphosphate + H2O + Oxidized flavodoxin <=> 2-C-Methyl-D-erythritol 2,4-cyclodiphosphate + Reduced flavodoxin (R10859, EC 1.17.7.3). Catalysed by (E)-4-hydroxy-3-methylbut-2-enyl-diphosphate synthase: ispG.
7) 1-Hydroxy-2-methyl-2-butenyl 4-diphosphate => Isopentenyl diphosphate. 1-Hydroxy-2-methyl-2-butenyl 4-diphosphate + 2 Reduced ferredoxin + 2 H+ <=> Isopentenyl diphosphate + 2 Oxidized ferredoxin + H2O (R05884, EC 1.17.7.4). Catalysed by 4-hydroxy-3-methylbut-2-en-1-yl diphosphate reductase: lytB (COSY_0924).
8) Isopentenyl diphosphate <=> Dimethylallyl diphosphate. Reaction R01123. No gene is listed for this step.

## C10-C20 isoprenoid biosynthesis, bacteria (module M00364, partly present)
1) Dimethylallyl diphosphate + Isopentenyl diphosphate => Geranyl diphosphate. Dimethylallyl diphosphate + Isopentenyl diphosphate <=> Diphosphate + Geranyl diphosphate (R01658, EC 2.5.1.1). Catalysed by geranylgeranyl diphosphate synthase, type II: ispA (COSY_0445).
2) Geranyl diphosphate + Isopentenyl diphosphate => trans,trans-Farnesyl diphosphate. Geranyl diphosphate + Isopentenyl diphosphate <=> Diphosphate + trans,trans-Farnesyl diphosphate (R02003, EC 2.5.1.10). Catalysed by geranylgeranyl diphosphate synthase, type II: ispA.
3) trans,trans-Farnesyl diphosphate + Isopentenyl diphosphate => Geranylgeranyl diphosphate. trans,trans-Farnesyl diphosphate + Isopentenyl diphosphate <=> Diphosphate + Geranylgeranyl diphosphate (R02061, EC 2.5.1.29). Catalysed by geranylgeranyl diphosphate synthase, type II: ispA.

## Further reactions
  1-Hydroxy-2-methyl-2-butenyl 4-diphosphate => Dimethylallyl diphosphate. Dimethylallyl diphosphate + 2 Oxidized ferredoxin + H2O <=> 1-Hydroxy-2-methyl-2-butenyl 4-diphosphate + 2 Reduced ferredoxin + 2 H+ (R08210, EC 1.17.7.4). Catalysed by 4-hydroxy-3-methylbut-2-en-1-yl diphosphate reductase: lytB.
  trans,trans-Farnesyl diphosphate => di-trans,poly-cis-Undecaprenyl diphosphate. trans,trans-Farnesyl diphosphate + 8 Isopentenyl diphosphate <=> di-trans,poly-cis-Undecaprenyl diphosphate + 8 Diphosphate (R06447, EC 2.5.1.31). Catalysed by undecaprenyl diphosphate synthase: uppS (COSY_0027).
  trans,trans-Farnesyl diphosphate => all-trans-Octaprenyl diphosphate. trans,trans-Farnesyl diphosphate + 5 Isopentenyl diphosphate <=> all-trans-Octaprenyl diphosphate + 5 Diphosphate (R09248, EC 2.5.1.90). Catalysed by octaprenyl-diphosphate synthase: ispB (COSY_0337).
  S-Farnesyl protein => Protein C-terminal S-farnesyl-L-cysteine. S-Farnesyl protein + H2O <=> Protein C-terminal S-farnesyl-L-cysteine + Peptide (R09845, EC 3.4.24.84). Catalysed by STE24 endopeptidase: COSY_0541.
